Haecon_GEMv0.2 (haecon-GEM): Fatty acid activation (endoplasmic reticular)
Organism: Haemonchus contortus
55 reactions and 3 genes.

reaction | equation | compartment | EC | gene rule | PMID
MAR02942 | ATP + CoA + lauric acid -> AMP + lauroyl-CoA + PPi | endoplasmic reticulum | 6.2.1.3 | V3C99_002871 or V3C99_019229 | -
MAR02943 | ATP + CoA + tridecylic acid -> AMP + PPi + tridecanoyl-CoA | endoplasmic reticulum | 6.2.1.3 | V3C99_002871 or V3C99_019229 | -
MAR02944 | ATP + CoA + myristic acid -> AMP + myristoyl-CoA + PPi | endoplasmic reticulum | 6.2.1.3 | V3C99_002871 or V3C99_019229 | -
MAR02945 | ATP + CoA + physeteric acid -> 5-tetradecenoyl-CoA + AMP + PPi | endoplasmic reticulum | 6.2.1.3 | V3C99_002871 or V3C99_019229 | -
MAR02946 | (9E)-tetradecenoic acid + ATP + CoA -> (9E)-tetradecenoyl-CoA + AMP + PPi | endoplasmic reticulum | 6.2.1.3 | V3C99_002871 or V3C99_019229 | -
MAR02947 | (7Z)-tetradecenoic acid + ATP + CoA -> (7Z)-tetradecenoyl-CoA + AMP + PPi | endoplasmic reticulum | 6.2.1.3 | V3C99_002871 or V3C99_019229 | -
MAR02948 | ATP + CoA + pentadecylic acid -> AMP + pentadecanoyl-CoA + PPi | endoplasmic reticulum | 6.2.1.3 | V3C99_002871 or V3C99_019229 | -
Palmitate:CoA ligase (AMP-forming) | ATP + CoA + palmitate -> AMP + palmitoyl-CoA + PPi | endoplasmic reticulum | 6.2.1.3 | V3C99_002871 or V3C99_019229 | 8584017, 10548543, 17379924, 17681178
MAR02951 | 7-palmitoleic acid + ATP + CoA -> 7-hexadecenoyl-CoA + AMP + PPi | endoplasmic reticulum | 6.2.1.3 | V3C99_002871 or V3C99_019229 | -
MAR02952 | ATP + CoA + palmitolate -> AMP + palmitoleoyl-CoA + PPi | endoplasmic reticulum | 6.2.1.3 | V3C99_002871 or V3C99_019229 | 8584017, 9784915, 10479480
MAR02954 | ATP + CoA + margaric acid -> AMP + heptadecanoyl-CoA + PPi | endoplasmic reticulum | 6.2.1.3 | V3C99_002871 or V3C99_019229 | -
MAR02955 | (10Z)-heptadecenoic acid + ATP + CoA -> (10Z)-heptadecenoyl-CoA + AMP + PPi | endoplasmic reticulum | 6.2.1.3 | V3C99_002871 or V3C99_019229 | -
MAR02956 | 9-heptadecylenic acid + ATP + CoA -> 9-heptadecenoyl-CoA + AMP + PPi | endoplasmic reticulum | 6.2.1.3 | V3C99_002871 or V3C99_019229 | -
MAR02957 | ATP + CoA + stearate -> AMP + PPi + stearoyl-CoA | endoplasmic reticulum | 6.2.1.3 | V3C99_002871 or V3C99_017659 or V3C99_019229 | 8584017
MAR02959 | ATP + CoA + oleate -> AMP + oleoyl-CoA + PPi | endoplasmic reticulum | 6.2.1.3 | V3C99_002871 or V3C99_019229 | 8584017
MAR02961 | ATP + CoA + elaidate -> (9E)-octadecenoyl-CoA + AMP + PPi | endoplasmic reticulum | 6.2.1.3 | V3C99_002871 or V3C99_019229 | -
MAR02962 | (13Z)-octadecenoic acid + ATP + CoA -> (13Z)-octadecenoyl-CoA + AMP + PPi | endoplasmic reticulum | 6.2.1.3 | V3C99_002871 or V3C99_019229 | -
MAR02963 | ATP + cis-vaccenic acid + CoA -> AMP + cis-vaccenoyl-CoA + PPi | endoplasmic reticulum | 6.2.1.3 | V3C99_002871 or V3C99_019229 | -
MAR02964 | (6Z,9Z)-octadecadienoic acid + ATP + CoA -> (6Z,9Z)-octadecadienoyl-CoA + AMP + PPi | endoplasmic reticulum | 6.2.1.3 | V3C99_002871 or V3C99_019229 | -
MAR02965 | ATP + CoA + nonadecylic acid -> AMP + nonadecanoyl-CoA + PPi | endoplasmic reticulum | 6.2.1.3 | V3C99_002871 or V3C99_019229 | -
MAR02966 | ATP + CoA + eicosanoate -> AMP + eicosanoyl-CoA + PPi | endoplasmic reticulum | 6.2.1.3 | V3C99_002871 or V3C99_019229 | -
MAR02967 | ATP + cis-gondoic acid + CoA -> (11Z)-eicosenoyl-CoA + AMP + PPi | endoplasmic reticulum | 6.2.1.3 | V3C99_002871 or V3C99_019229 | -
MAR02968 | (13Z)-eicosenoic acid + ATP + CoA -> (13Z)-eicosenoyl-CoA + AMP + PPi | endoplasmic reticulum | 6.2.1.3 | V3C99_002871 or V3C99_019229 | -
MAR02969 | 9-eicosenoic acid + ATP + CoA -> 9-eicosenoyl-CoA + AMP + PPi | endoplasmic reticulum | 6.2.1.3 | V3C99_002871 or V3C99_019229 | -
MAR02970 | 8,11-eicosadienoic acid + ATP + CoA -> (8Z,11Z)-eicosadienoyl-CoA + AMP + PPi | endoplasmic reticulum | 6.2.1.3 | V3C99_002871 or V3C99_019229 | -
MAR02971 | ATP + CoA + mead acid -> (5Z,8Z,11Z)-eicosatrienoyl-CoA + AMP + PPi | endoplasmic reticulum | 6.2.1.3 | V3C99_002871 or V3C99_019229 | -
MAR02972 | ATP + CoA + heneicosanoic acid -> AMP + heneicosanoyl-CoA + PPi | endoplasmic reticulum | 6.2.1.3 | V3C99_002871 or V3C99_019229 | -
MAR02973 | ATP + behenic acid + CoA -> AMP + docosanoyl-CoA + PPi | endoplasmic reticulum | 6.2.1.3 | V3C99_002871 or V3C99_019229 | -
MAR02974 | ATP + cis-erucic acid + CoA -> (13Z)-docosenoyl-CoA + AMP + PPi | endoplasmic reticulum | 6.2.1.3 | V3C99_002871 or V3C99_019229 | -
MAR02975 | ATP + cis-cetoleic acid + CoA -> (11Z)-docosenoyl-CoA + AMP + PPi | endoplasmic reticulum | 6.2.1.3 | V3C99_002871 or V3C99_019229 | -
MAR02976 | ATP + CoA + tricosanoic acid -> AMP + PPi + tricosanoyl-CoA | endoplasmic reticulum | 6.2.1.3 | V3C99_002871 or V3C99_019229 | -
MAR02977 | ATP + CoA + lignocerate -> AMP + PPi + tetracosanoyl-CoA | endoplasmic reticulum | 6.2.1.3 | V3C99_002871 or V3C99_019229 | -
MAR02978 | ATP + CoA + nervonic acid -> (15Z)-tetracosenoyl-CoA + AMP + PPi | endoplasmic reticulum | 6.2.1.3 | V3C99_002871 or V3C99_019229 | -
MAR02979 | ATP + cerotic acid + CoA -> AMP + hexacosanoyl-CoA + PPi | endoplasmic reticulum | 6.2.1.3 | V3C99_002871 or V3C99_019229 | -
MAR02980 | ATP + CoA + ximenic acid -> AMP + hexacosenoyl-CoA + PPi | endoplasmic reticulum | 6.2.1.3 | V3C99_002871 or V3C99_019229 | -
MAR02981 | ATP + CoA + linolenate -> AMP + linolenoyl-CoA + PPi | endoplasmic reticulum | 6.2.1.3 | V3C99_002871 or V3C99_019229 | -
MAR02982 | ATP + CoA + stearidonic acid -> (6Z,9Z,12Z,15Z)-octadecatetraenoyl-CoA + AMP + PPi | endoplasmic reticulum | 6.2.1.3 | V3C99_002871 or V3C99_019229 | -
MAR02983 | ATP + CoA + omega-3-arachidonic acid -> (8Z,11Z,14Z,17Z)-eicosatetraenoyl-CoA + AMP + PPi | endoplasmic reticulum | 6.2.1.3 | V3C99_002871 or V3C99_019229 | -
MAR02984 | ATP + CoA + EPA -> (5Z,8Z,11Z,14Z,17Z)-eicosapentaenoyl-CoA + AMP + PPi | endoplasmic reticulum | 6.2.1.3 | V3C99_002871 or V3C99_019229 | 10479480, 9784915
MAR02985 | ATP + CoA + DPA -> (7Z,10Z,13Z,16Z,19Z)-docosapentaenoyl-CoA + AMP + PPi | endoplasmic reticulum | 6.2.1.3 | V3C99_002871 or V3C99_019229 | -
MAR02986 | (9Z,12Z,15Z,18Z,21Z)-TPA + ATP + CoA -> (9Z,12Z,15Z,18Z,21Z)-tetracosapentaenoyl-CoA + AMP + PPi | endoplasmic reticulum | 6.2.1.3 | V3C99_002871 or V3C99_019229 | -
MAR02987 | (6Z,9Z,12Z,15Z,18Z,21Z)-THA + ATP + CoA -> (6Z,9Z,12Z,15Z,18Z,21Z)-tetracosahexaenoyl-CoA + AMP + PPi | endoplasmic reticulum | 6.2.1.3 | V3C99_002871 or V3C99_019229 | 9784915
MAR02988 | ATP + CoA + DHA -> (4Z,7Z,10Z,13Z,16Z,19Z)-docosahexaenoyl-CoA + AMP + PPi | endoplasmic reticulum | 6.2.1.3 | V3C99_002871 or V3C99_019229 | -
MAR02989 | (11Z,14Z,17Z)-eicosatrienoic acid + ATP + CoA -> (11Z,14Z,17Z)-eicosatrienoyl-CoA + AMP + PPi | endoplasmic reticulum | 6.2.1.3 | V3C99_002871 or V3C99_019229 | -
MAR02990 | 13,16,19-docosatrienoic acid + ATP + CoA -> 13,16,19-docosatrienoyl-CoA + AMP + PPi | endoplasmic reticulum | 6.2.1.3 | V3C99_002871 or V3C99_019229 | -
MAR02991 | ATP + CoA + linoleate -> AMP + linoleoyl-CoA + PPi | endoplasmic reticulum | 6.2.1.3 | V3C99_002871 or V3C99_019229 | 8584017
MAR02992 | ATP + CoA + gamma-linolenate -> AMP + gamma-linolenoyl-CoA + PPi | endoplasmic reticulum | 6.2.1.3 | V3C99_002871 or V3C99_019229 | 8584017
MAR02994 | ATP + CoA + dihomo-gamma-linolenate -> AMP + dihomo-gamma-linolenoyl-CoA + PPi | endoplasmic reticulum | 6.2.1.3 | V3C99_002871 or V3C99_019229 | -
Arachidonate:CoA ligase (AMP-forming) | arachidonate + ATP + CoA -> AMP + arachidonyl-CoA + PPi | endoplasmic reticulum | 6.2.1.3 | V3C99_002871 or V3C99_019229 | 8584017, 12525535, 11889465
MAR02998 | adrenic acid + ATP + CoA -> (7Z,10Z,13Z,16Z)-docosatetraenoyl-CoA + AMP + PPi | endoplasmic reticulum | 6.2.1.3 | V3C99_002871 or V3C99_019229 | -
MAR02999 | (9Z,12Z,15Z,18Z)-TTA + ATP + CoA -> (9Z,12Z,15Z,18Z)-tetracosatetraenoyl-CoA + AMP + PPi | endoplasmic reticulum | 6.2.1.3 | V3C99_002871 or V3C99_019229 | -
MAR03000 | (6Z,9Z,12Z,15Z,18Z)-TPA + ATP + CoA -> (6Z,9Z,12Z,15Z,18Z)-tetracosapentaenoyl-CoA + AMP + PPi | endoplasmic reticulum | 6.2.1.3 | V3C99_002871 or V3C99_019229 | 10479480, 9784915
MAR03001 | (4Z,7Z,10Z,13Z,16Z)-DPA + ATP + CoA -> (4Z,7Z,10Z,13Z,16Z)-docosapentaenoyl-CoA + AMP + PPi | endoplasmic reticulum | 6.2.1.3 | V3C99_002871 or V3C99_019229 | -
MAR03002 | (11Z,14Z)-eicosadienoic acid + ATP + CoA -> (11Z,14Z)-eicosadienoyl-CoA + AMP + PPi | endoplasmic reticulum | 6.2.1.3 | V3C99_002871 or V3C99_019229 | -
MAR03003 | (13Z,16Z)-docosadienoic acid + ATP + CoA -> (13Z,16Z)-docosadienoyl-CoA + AMP + PPi | endoplasmic reticulum | 6.2.1.3 | V3C99_002871 or V3C99_019229 | -

Genes: V3C99_002871, V3C99_019229, V3C99_017659